EMBL GEMs Thermus islandicus DSM 21543: Glycerophospholipid metabolism
Organism: Thermus islandicus DSM 21543
105 reactions and 12 genes.
The model file names no subsystems; reactions are grouped by the subsystem or pathway that their identifiers have in BiGG, VMH, KEGG or MetaCyc, so a group may be only a fragment of its pathway.

1. Acyl-(acyl carrier protein):phosphate acyltransferase (C12:0) (ACPPAT120)
   Dodecanoyl-ACP (n-C12:0ACP) + H+ + Phosphate => Acyl carrier protein + Dodecanoly-phosphate (n-C12:0)  (cytosol)
   Genes: WP_022799291.1

2. Acyl-phosphate:glycerol-3-phosphate acyltransferase (C12:0) (APG3PAT120)
   Dodecanoly-phosphate (n-C12:0) + Glycerol 3-phosphate => 1-dodecanoyl-sn-glycerol 3-phosphate + H+ + Phosphate  (cytosol)
   Genes: WP_022797974.1 or WP_051130686.1

3. 1-tetradecanoyl-sn-glycerol 3-phosphate O-acyltransferase (n-C12:0) (AGPAT120), EC 2.3.1.51
   1-dodecanoyl-sn-glycerol 3-phosphate + Dodecanoyl-ACP (n-C12:0ACP) => Acyl carrier protein + 1,2-didodecanoyl-sn-glycerol 3-phosphate  (cytosol)
   Genes: WP_022798107.1

4. CDP-diacylglycerol synthetase (n-C12:0) (DASYN120), EC 2.7.7.41
   CTP + H+ + 1,2-didodecanoyl-sn-glycerol 3-phosphate => CDP-1,2-didodecanoylglycerol + Diphosphate  (cytosol)
   Genes: WP_022797346.1

5. Phosphatidylglycerol synthase (n-C12:0) (PGSA120), EC 2.7.8.5
   CDP-1,2-didodecanoylglycerol + Glycerol 3-phosphate => CMP + H+ + Phosphatidylglycerophosphate (didodecanoyl, n-C12:0)  (cytosol)

6. Phosphatidylglycerol phosphate phosphatase (n-C14:0) (PGPP120), EC 3.1.3.27
   H2O + Phosphatidylglycerophosphate (didodecanoyl, n-C12:0) => Phosphatidylglycerol (didodecanoyl, n-C12:0) + Phosphate  (cytosol)

7. Acylphosphatase (C12:0) (APH120)
   Dodecanoly-phosphate (n-C12:0) + H2O => Dodecanoate (n-C12:0) + 2 H+ + Phosphate  (cytosol)
   Genes: WP_022798761.1

8. 2-acyl-glycerophospho-ethanolamine acyltransferase (n-C12:0) (2AGPEAT120)
   2-Acyl-sn-glycero-3-phosphoethanolamine (n-C12:0) + ATP + Dodecanoate (n-C12:0) => AMP + Phosphatidylethanolamine (didodecanoyl, n-C12:0) + Diphosphate  (cytosol)
   Genes: WP_022799420.1

9. Acyl-(acyl carrier protein):phosphate acyltransferase (C14:0) (ACPPAT140)
   H+ + Myristoyl-ACP (n-C14:0ACP) + Phosphate => Acyl carrier protein + Tetradecanoyl-phosphate (n-C14:0)  (cytosol)
   Genes: WP_022799291.1

10. Acyl-phosphate:glycerol-3-phosphate acyltransferase (C14:0) (APG3PAT140)
   Glycerol 3-phosphate + Tetradecanoyl-phosphate (n-C14:0) => 1-tetradecanoyl-sn-glycerol 3-phosphate + H+ + Phosphate  (cytosol)
   Genes: WP_022797974.1 or WP_051130686.1

11. 1-tetradecanoyl-sn-glycerol 3-phosphate O-acyltransferase (n-C14:0) (AGPAT140), EC 2.3.1.51
   1-tetradecanoyl-sn-glycerol 3-phosphate + Myristoyl-ACP (n-C14:0ACP) => Acyl carrier protein + 1,2-ditetradecanoyl-sn-glycerol 3-phosphate  (cytosol)
   Genes: WP_022798107.1

12. CDP-diacylglycerol synthetase (n-C14:0) (DASYN140), EC 2.7.7.41
   CTP + H+ + 1,2-ditetradecanoyl-sn-glycerol 3-phosphate => CDP-1,2-ditetradecanoylglycerol + Diphosphate  (cytosol)
   Genes: WP_022797346.1

13. Phosphatidylglycerol synthase (n-C14:0) (PGSA140)
   CDP-1,2-ditetradecanoylglycerol + Glycerol 3-phosphate => CMP + H+ + Phosphatidylglycerophosphate (ditetradecanoyl, n-C14:0)  (cytosol)

14. Phosphatidylglycerol phosphate phosphatase (n-C14:0) (PGPP140)
   H2O + Phosphatidylglycerophosphate (ditetradecanoyl, n-C14:0) => Phosphatidylglycerol (ditetradecanoyl, n-C14:0) + Phosphate  (cytosol)

15. Acylphosphatase (C14:0) (APH140)
   H2O + Tetradecanoyl-phosphate (n-C14:0) => 2 H+ + Phosphate + Tetradecanoate (n-C14:0)  (cytosol)
   Genes: WP_022798761.1

16. 2-acyl-glycerophospho-ethanolamine acyltransferase (n-C14:0) (2AGPEAT140)
   2-Acyl-sn-glycero-3-phosphoethanolamine (n-C14:0) + ATP + Tetradecanoate (n-C14:0) => AMP + Phosphatidylethanolamine (ditetradecanoyl, n-C14:0) + Diphosphate  (cytosol)
   Genes: WP_022799420.1

17. Acyl-(acyl carrier protein):phosphate acyltransferase (C14:1) (ACPPAT141)
   H+ + Phosphate + Cis-tetradec-7-enoyl-[acyl-carrier protein] (n-C14:1) => Acyl carrier protein + Tetradecanoyl-phosphate (n-C14:1)  (cytosol)
   Genes: WP_022799291.1

18. Acyl-phosphate:glycerol-3-phosphate acyltransferase (C14:1) (APG3PAT141)
   Glycerol 3-phosphate + Tetradecanoyl-phosphate (n-C14:1) => 1-tetradec-7-enoyl-sn-glycerol 3-phosphate + H+ + Phosphate  (cytosol)
   Genes: WP_022797974.1 or WP_051130686.1

19. 1-tetradec-7-enoyl-sn-glycerol 3-phosphate O-acyltransferase (n-C14:1) (AGPAT141), EC 2.3.1.51
   1-tetradec-7-enoyl-sn-glycerol 3-phosphate + Cis-tetradec-7-enoyl-[acyl-carrier protein] (n-C14:1) => Acyl carrier protein + 1,2-ditetradec-7-enoyl-sn-glycerol 3-phosphate  (cytosol)
   Genes: WP_022798107.1

20. CDP-diacylglycerol synthetase (n-C14:1) (DASYN141), EC 2.7.7.41
   CTP + H+ + 1,2-ditetradec-7-enoyl-sn-glycerol 3-phosphate => CDP-1,2-ditetradec-7-enoylglycerol + Diphosphate  (cytosol)

21. Phosphatidylglycerol synthase (n-C14:1) (PGSA141)
   CDP-1,2-ditetradec-7-enoylglycerol + Glycerol 3-phosphate => CMP + H+ + Phosphatidylglycerophosphate (ditetradec-7-enoyl, n-C14:1)  (cytosol)

22. Phosphatidylglycerol phosphate phosphatase (n-C14:1) (PGPP141)
   H2O + Phosphatidylglycerophosphate (ditetradec-7-enoyl, n-C14:1) => Phosphatidylglycerol (ditetradec-7-enoyl, n-C14:1) + Phosphate  (cytosol)

23. Acylphosphatase (C14:1) (APH141)
   H2O + Tetradecanoyl-phosphate (n-C14:1) => 2 H+ + Phosphate + Tetradecenoate (n-C14:1)  (cytosol)
   Genes: WP_022798761.1

24. 2-acyl-glycerophospho-ethanolamine acyltransferase (n-C14:1) (2AGPEAT141)
   2-Acyl-sn-glycero-3-phosphoethanolamine (n-C14:1) + ATP + Tetradecenoate (n-C14:1) => AMP + Phosphatidylethanolamine (ditetradec-7-enoyl, n-C14:1) + Diphosphate  (cytosol)
   Genes: WP_022799420.1

25. Acyl-(acyl carrier protein):phosphate acyltransferase (C16:0) (ACPPAT160)
   H+ + Palmitoyl-ACP (n-C16:0ACP) + Phosphate => Acyl carrier protein + Hexadecanoyl-phosphate (n-C16:0)  (cytosol)
   Genes: WP_022799291.1

26. Acyl-phosphate:glycerol-3-phosphate acyltransferase (C16:0) (APG3PAT160)
   Glycerol 3-phosphate + Hexadecanoyl-phosphate (n-C16:0) => 1-hexadecanoyl-sn-glycerol 3-phosphate + H+ + Phosphate  (cytosol)
   Genes: WP_022797974.1 or WP_051130686.1

27. 1-hexadecanoyl-sn-glycerol 3-phosphate O-acyltransferase (n-C16:0) (AGPAT160), EC 2.3.1.51
   1-hexadecanoyl-sn-glycerol 3-phosphate + Palmitoyl-ACP (n-C16:0ACP) => Acyl carrier protein + 1,2-dihexadecanoyl-sn-glycerol 3-phosphate  (cytosol)
   Genes: WP_022797357.1 or WP_022798107.1

28. CDP-diacylglycerol synthetase (n-C16:0) (DASYN160), EC 2.7.7.41
   CTP + H+ + 1,2-dihexadecanoyl-sn-glycerol 3-phosphate => CDP-1,2-dihexadecanoylglycerol + Diphosphate  (cytosol)
   Genes: WP_022797346.1

29. Phosphatidylglycerol synthase (n-C16:0) (PGSA160), EC 2.7.8.5
   CDP-1,2-dihexadecanoylglycerol + Glycerol 3-phosphate => CMP + H+ + Phosphatidylglycerophosphate (dihexadecanoyl, n-C16:0)  (cytosol)

30. Phosphatidylglycerol phosphate phosphatase (n-C16:0) (PGPP160), EC 3.1.3.27
   H2O + Phosphatidylglycerophosphate (dihexadecanoyl, n-C16:0) => Phosphatidylglycerol (dihexadecanoyl, n-C16:0) + Phosphate  (cytosol)

31. Phosphatidate phosphatase (n-C16:0) (PAPA160), EC 3.1.3.4
   H2O + 1,2-dihexadecanoyl-sn-glycerol 3-phosphate => 1,2-Diacyl-sn-glycerol (dihexadecanoyl, n-C16:0) + Phosphate  (cytosol)

32. Diacylglycerol kinase (n-C16:0) (DAGK160), EC 2.7.1.107
   1,2-Diacyl-sn-glycerol (dihexadecanoyl, n-C16:0) + ATP => ADP + H+ + 1,2-dihexadecanoyl-sn-glycerol 3-phosphate  (cytosol)
   Genes: WP_033399302.1

33. Acylphosphatase (C16:0) (APH160)
   H2O + Hexadecanoyl-phosphate (n-C16:0) => 2 H+ + Hexadecanoate (n-C16:0) + Phosphate  (cytosol)
   Genes: WP_022798761.1

34. 2-acyl-glycerophospho-ethanolamine acyltransferase (n-C16:0) (2AGPEAT160), EC 2.3.1.40
   2-Acyl-sn-glycero-3-phosphoethanolamine (n-C16:0) + ATP + Hexadecanoate (n-C16:0) => AMP + Phosphatidylethanolamine (dihexadecanoyl, n-C16:0) + Diphosphate  (cytosol)
   Genes: WP_022799420.1

35. Acyl-(acyl carrier protein):phosphate acyltransferase (C16:1) (ACPPAT161)
   H+ + Cis-hexadec-9-enoyl-[acyl-carrier protein] (n-C16:1) + Phosphate => Acyl carrier protein + Hexadecanoyl-phosphate (n-C16:1)  (cytosol)
   Genes: WP_022799291.1

36. Acyl-phosphate:glycerol-3-phosphate acyltransferase (C16:1) (APG3PAT161)
   Glycerol 3-phosphate + Hexadecanoyl-phosphate (n-C16:1) => 1-hexadec-9-enoyl-sn-glycerol 3-phosphate + H+ + Phosphate  (cytosol)
   Genes: WP_022797974.1 or WP_051130686.1

37. 1-hexadec-7-enoyl-sn-glycerol 3-phosphate O-acyltransferase (n-C16:1) (AGPAT161), EC 2.3.1.51
   1-hexadec-9-enoyl-sn-glycerol 3-phosphate + Cis-hexadec-9-enoyl-[acyl-carrier protein] (n-C16:1) => Acyl carrier protein + 1,2-dihexadec-9-enoyl-sn-glycerol 3-phosphate  (cytosol)
   Genes: WP_022797357.1 or WP_022798107.1

38. CDP-diacylglycerol synthetase (n-C16:1) (DASYN161), EC 2.7.7.41
   CTP + H+ + 1,2-dihexadec-9-enoyl-sn-glycerol 3-phosphate => CDP-1,2-dihexadec-9-enoylglycerol + Diphosphate  (cytosol)
   Genes: WP_022797346.1

39. Phosphatidylglycerol synthase (n-C16:1) (PGSA161), EC 2.7.8.5
   CDP-1,2-dihexadec-9-enoylglycerol + Glycerol 3-phosphate => CMP + H+ + Phosphatidylglycerophosphate (dihexadec-9-enoyl, n-C16:1)  (cytosol)

40. Phosphatidylglycerol phosphate phosphatase (n-C16:1) (PGPP161), EC 3.1.3.27
   H2O + Phosphatidylglycerophosphate (dihexadec-9-enoyl, n-C16:1) => Phosphatidylglycerol (dihexadec-9-enoyl, n-C16:1) + Phosphate  (cytosol)

41. Acylphosphatase (C16:1) (APH161)
   H2O + Hexadecanoyl-phosphate (n-C16:1) => 2 H+ + Hexadecenoate (n-C16:1) + Phosphate  (cytosol)
   Genes: WP_022798761.1

42. 2-acyl-glycerophospho-ethanolamine acyltransferase (n-C16:1) (2AGPEAT161)
   2-Acyl-sn-glycero-3-phosphoethanolamine (n-C16:1) + ATP + Hexadecenoate (n-C16:1) => AMP + Phosphatidylethanolamine (dihexadec-9enoyl, n-C16:1) + Diphosphate  (cytosol)
   Genes: WP_022799420.1

43. Acyl-(acyl carrier protein):phosphate acyltransferase (C18:0) (ACPPAT180)
   H+ + Octadecanoyl-ACP (n-C18:0ACP) + Phosphate => Acyl carrier protein + Octadecanoyl-phosphate (n-C18:0)  (cytosol)
   Genes: WP_022799291.1

44. Acyl-phosphate:glycerol-3-phosphate acyltransferase (C18:0) (APG3PAT180)
   Glycerol 3-phosphate + Octadecanoyl-phosphate (n-C18:0) => 1-octadecanoyl-sn-glycerol 3-phosphate + H+ + Phosphate  (cytosol)
   Genes: WP_022797974.1 or WP_051130686.1

45. 1-octadecanoyl-sn-glycerol 3-phosphate O-acyltransferase (n-C18:0) (AGPAT180), EC 2.3.1.51
   1-octadecanoyl-sn-glycerol 3-phosphate + Octadecanoyl-ACP (n-C18:0ACP) => Acyl carrier protein + 1,2-dioctadecanoyl-sn-glycerol 3-phosphate  (cytosol)
   Genes: WP_022797357.1 or WP_022798107.1

46. CDP-diacylglycerol synthetase (n-C18:0) (DASYN180), EC 2.7.7.41
   CTP + H+ + 1,2-dioctadecanoyl-sn-glycerol 3-phosphate => CDP-1,2-dioctadecanoylglycerol + Diphosphate  (cytosol)
   Genes: WP_022797346.1

47. Phosphatidylglycerol synthase (n-C18:0) (PGSA180), EC 2.7.8.5
   CDP-1,2-dioctadecanoylglycerol + Glycerol 3-phosphate => CMP + H+ + Phosphatidylglycerophosphate (dioctadecanoyl, n-C18:0)  (cytosol)

48. Phosphatidylglycerol phosphate phosphatase (n-C18:0) (PGPP180), EC 3.1.3.27
   H2O + Phosphatidylglycerophosphate (dioctadecanoyl, n-C18:0) => Phosphatidylglycerol (dioctadecanoyl, n-C18:0) + Phosphate  (cytosol)

49. Acylphosphatase (C18:0) (APH180)
   H2O + Octadecanoyl-phosphate (n-C18:0) => 2 H+ + Octadecanoate (n-C18:0) + Phosphate  (cytosol)
   Genes: WP_022798761.1

50. 2-acyl-glycerophospho-ethanolamine acyltransferase (n-C18:0) (2AGPEAT180), EC 2.3.1.40
   2-Acyl-sn-glycero-3-phosphoethanolamine (n-C18:0) + ATP + Octadecanoate (n-C18:0) => AMP + Phosphatidylethanolamine (dioctadecanoyl, n-C18:0) + Diphosphate  (cytosol)
   Genes: WP_022799420.1

51. Acyl-(acyl carrier protein):phosphate acyltransferase (C18:1) (ACPPAT181)
   H+ + Cis-octadec-11-enoyl-[acyl-carrier protein] (n-C18:1) + Phosphate => Acyl carrier protein + Octadecanoyl-phosphate (n-C18:1)  (cytosol)
   Genes: WP_022799291.1

52. Acyl-phosphate:glycerol-3-phosphate acyltransferase (C18:1) (APG3PAT181)
   Glycerol 3-phosphate + Octadecanoyl-phosphate (n-C18:1) => 1-octadec-11-enoyl-sn-glycerol 3-phosphate + H+ + Phosphate  (cytosol)
   Genes: WP_022797974.1 or WP_051130686.1

53. 1-octadec-7-enoyl-sn-glycerol 3-phosphate O-acyltransferase (n-C18:1) (AGPAT181), EC 2.3.1.51
   1-octadec-11-enoyl-sn-glycerol 3-phosphate + Cis-octadec-11-enoyl-[acyl-carrier protein] (n-C18:1) => Acyl carrier protein + 1,2-dioctadec-11-enoyl-sn-glycerol 3-phosphate  (cytosol)
   Genes: WP_022797357.1 or WP_022798107.1

54. CDP-diacylglycerol synthetase (n-C18:1) (DASYN181), EC 2.7.7.41
   CTP + H+ + 1,2-dioctadec-11-enoyl-sn-glycerol 3-phosphate => CDP-1,2-dioctadec-11-enoylglycerol + Diphosphate  (cytosol)
   Genes: WP_022797346.1

55. Phosphatidylglycerol synthase (n-C18:1) (PGSA181), EC 2.7.8.5
   CDP-1,2-dioctadec-11-enoylglycerol + Glycerol 3-phosphate => CMP + H+ + Phosphatidylglycerophosphate (dioctadec-11-enoyl, n-C18:1)  (cytosol)

56. Phosphatidylglycerol phosphate phosphatase (n-C18:1) (PGPP181), EC 3.1.3.27
   H2O + Phosphatidylglycerophosphate (dioctadec-11-enoyl, n-C18:1) => Phosphatidylglycerol (dioctadec-11-enoyl, n-C18:1) + Phosphate  (cytosol)

57. Acylphosphatase (C18:1) (APH181)
   H2O + Octadecanoyl-phosphate (n-C18:1) => 2 H+ + Octadecenoate (n-C18:1) + Phosphate  (cytosol)
   Genes: WP_022798761.1

58. 2-acyl-glycerophospho-ethanolamine acyltransferase (n-C18:1) (2AGPEAT181)
   2-Acyl-sn-glycero-3-phosphoethanolamine (n-C18:1) + ATP + Octadecenoate (n-C18:1) => AMP + Phosphatidylethanolamine (dioctadec-11-enoyl, n-C18:1) + Diphosphate  (cytosol)
   Genes: WP_022799420.1

59. Aldose reductase (acetol) (ALR4x)
   Acetol + H+ + NADH => (R)-Propane-1,2-diol + NAD+  (cytosol)

60. Diacylglycerol kinase (n-C18:0) (DAGK180)
   1,2-Diacyl-sn-glycerol (dioctadecanoyl, n-C18:0) + ATP => ADP + H+ + 1,2-dioctadecanoyl-sn-glycerol 3-phosphate  (cytosol)
   Genes: WP_033399302.1

61. Glycerophosphodiester phosphodiesterase (Glycerophosphoethanolamine) (GPDDA2), EC 3.1.4.46
   Sn-Glycero-3-phosphoethanolamine + H2O => Ethanolamine + Glycerol 3-phosphate + H+  (cytosol)
   Genes: WP_022799028.1

62. Glycerol-3-phosphate dehydrogenase (NAD) (G3PD1), EC 1.1.1.94
   Glycerol 3-phosphate + NAD+ <=> Dihydroxyacetone phosphate + H+ + NADH  (cytosol)
   Genes: WP_022799237.1

63. Lysophospholipase L2 (2-acylglycerophosphoglycerol, n-C18:0) (LPLIPAL2G180)
   2-Acyl-sn-glycero-3-phosphoglycerol (n-C18:0) + H2O => Glycerophosphoglycerol + H+ + Octadecanoate (n-C18:0)  (cytosol)

64. Glycerophosphodiester phosphodiesterase (Glycerophosphoglycerol) (GPDDA4), EC 3.1.4.46
   Glycerophosphoglycerol + H2O => Glycerol + Glycerol 3-phosphate + H+  (cytosol)
   Genes: WP_022799028.1

65. Phosphatidylglycerol phosphate phosphatase (periplasm, n-C14:0) (PGPP120pp), EC 3.1.3.27
   H2O + Phosphatidylglycerophosphate (didodecanoyl, n-C12:0) => Phosphatidylglycerol (didodecanoyl, n-C12:0) + Phosphate  (periplasm)

66. Cardiolipin synthase (periplasmic, n-C12:0) (CLPNS120pp)
   2 Phosphatidylglycerol (didodecanoyl, n-C12:0) <=> Cardiolipin (tetradodecanoyl, n-C12:0) + Glycerol  (periplasm)
   Genes: WP_028490823.1

67. Cardiolipin hydrolase (periplasm, n-C12:0) (CLPNH120pp)
   Cardiolipin (tetradodecanoyl, n-C12:0) + H2O => H+ + 1,2-didodecanoyl-sn-glycerol 3-phosphate + Phosphatidylglycerol (didodecanoyl, n-C12:0)  (periplasm)

68. Phospholipase A2 (phosphatidate, n-C12:0) (periplasm) (PLIPA2A120pp), EC 3.1.1.4
   H2O + 1,2-didodecanoyl-sn-glycerol 3-phosphate => 1-dodecanoyl-sn-glycerol 3-phosphate + Dodecanoate (n-C12:0) + H+  (periplasm)

69. Lysophospholipase L1 (2-acylglycerophosphotidate, n-C12:0) (periplasm) (LPLIPAL1A120pp), EC 3.1.1.5
   1-dodecanoyl-sn-glycerol 3-phosphate + H2O => Dodecanoate (n-C12:0) + Glycerol 3-phosphate + H+  (periplasm)

70. Cardiolipin synthase (periplasmic, n-C14:0) (CLPNS140pp)
   2 Phosphatidylglycerol (ditetradecanoyl, n-C14:0) <=> Cardiolipin (tetratetradecanoyl, n-C14:0) + Glycerol  (periplasm)
   Genes: WP_028490823.1

71. Cardiolipin hydrolase (periplasm, n-C14:0) (CLPNH140pp)
   Cardiolipin (tetratetradecanoyl, n-C14:0) + H2O => H+ + 1,2-ditetradecanoyl-sn-glycerol 3-phosphate + Phosphatidylglycerol (ditetradecanoyl, n-C14:0)  (periplasm)

72. Phospholipase A2 (phosphatidate, n-C14:0) (periplasm) (PLIPA2A140pp), EC 3.1.1.4
   H2O + 1,2-ditetradecanoyl-sn-glycerol 3-phosphate => 1-tetradecanoyl-sn-glycerol 3-phosphate + H+ + Tetradecanoate (n-C14:0)  (periplasm)

73. Lysophospholipase L1 (2-acylglycerophosphotidate, n-C14:0) (periplasm) (LPLIPAL1A140pp), EC 3.1.1.5
   1-tetradecanoyl-sn-glycerol 3-phosphate + H2O => Glycerol 3-phosphate + H+ + Tetradecanoate (n-C14:0)  (periplasm)

74. Cardiolipin synthase (periplasmic, n-C14:1) (CLPNS141pp)
   2 Phosphatidylglycerol (ditetradec-7-enoyl, n-C14:1) <=> Cardiolipin (tetratetradec-7-enoyl, n-C14:1) + Glycerol  (periplasm)
   Genes: WP_028490823.1

75. Cardiolipin hydrolase (periplasm, n-C14:1) (CLPNH141pp)
   Cardiolipin (tetratetradec-7-enoyl, n-C14:1) + H2O => H+ + 1,2-ditetradec-7-enoyl-sn-glycerol 3-phosphate + Phosphatidylglycerol (ditetradec-7-enoyl, n-C14:1)  (periplasm)

76. Phospholipase A2 (phosphatidate, n-C14:1) (periplasm) (PLIPA2A141pp), EC 3.1.1.4
   H2O + 1,2-ditetradec-7-enoyl-sn-glycerol 3-phosphate => 1-tetradec-7-enoyl-sn-glycerol 3-phosphate + H+ + Tetradecenoate (n-C14:1)  (periplasm)

77. Lysophospholipase L1 (2-acylglycerophosphotidate, n-C14:1) (periplasm) (LPLIPAL1A141pp), EC 3.1.1.5
   1-tetradec-7-enoyl-sn-glycerol 3-phosphate + H2O => Glycerol 3-phosphate + H+ + Tetradecenoate (n-C14:1)  (periplasm)

78. Cardiolipin synthase (periplasmic, n-C16:0) (CLPNS160pp)
   2 Phosphatidylglycerol (dihexadecanoyl, n-C16:0) <=> Cardiolipin (tetrahexadecanoyl, n-C16:0) + Glycerol  (periplasm)
   Genes: WP_028490823.1

79. Cardiolipin hydrolase (periplasm, n-C16:0) (CLPNH160pp)
   Cardiolipin (tetrahexadecanoyl, n-C16:0) + H2O => H+ + 1,2-dihexadecanoyl-sn-glycerol 3-phosphate + Phosphatidylglycerol (dihexadecanoyl, n-C16:0)  (periplasm)

80. Phospholipase A2 (phosphatidate, n-C16:0) (periplasm) (PLIPA2A160pp), EC 3.1.1.4
   H2O + 1,2-dihexadecanoyl-sn-glycerol 3-phosphate => 1-hexadecanoyl-sn-glycerol 3-phosphate + H+ + Hexadecanoate (n-C16:0)  (periplasm)

81. Lysophospholipase L1 (2-acylglycerophosphotidate, n-C16:0) (periplasm) (LPLIPAL1A160pp), EC 3.1.1.5
   1-hexadecanoyl-sn-glycerol 3-phosphate + H2O => Glycerol 3-phosphate + H+ + Hexadecanoate (n-C16:0)  (periplasm)

82. Cardiolipin synthase (periplasmic, n-C16:1) (CLPNS161pp)
   2 Phosphatidylglycerol (dihexadec-9-enoyl, n-C16:1) <=> Cardiolipin (tetrahexadec-9-enoyl, n-C16:1) + Glycerol  (periplasm)
   Genes: WP_028490823.1

83. Cardiolipin hydrolase (periplasm, n-C16:1) (CLPNH161pp)
   Cardiolipin (tetrahexadec-9-enoyl, n-C16:1) + H2O => H+ + 1,2-dihexadec-9-enoyl-sn-glycerol 3-phosphate + Phosphatidylglycerol (dihexadec-9-enoyl, n-C16:1)  (periplasm)

84. Phospholipase A2 (phosphatidate, n-C16:1) (periplasm) (PLIPA2A161pp)
   H2O + 1,2-dihexadec-9-enoyl-sn-glycerol 3-phosphate => 1-hexadec-9-enoyl-sn-glycerol 3-phosphate + H+ + Hexadecenoate (n-C16:1)  (periplasm)

85. Lysophospholipase L1 (2-acylglycerophosphotidate, n-C16:1) (periplasm) (LPLIPAL1A161pp)
   1-hexadec-9-enoyl-sn-glycerol 3-phosphate + H2O => Glycerol 3-phosphate + H+ + Hexadecenoate (n-C16:1)  (periplasm)

86. Cardiolipin synthase (periplasmic, n-C18:0) (CLPNS180pp)
   2 Phosphatidylglycerol (dioctadecanoyl, n-C18:0) <=> Cardiolipin (tetraoctadecanoyl, n-C18:0) + Glycerol  (periplasm)
   Genes: WP_028490823.1

87. Cardiolipin hydrolase (periplasm, n-C18:0) (CLPNH180pp)
   Cardiolipin (tetraoctadecanoyl, n-C18:0) + H2O => H+ + 1,2-dioctadecanoyl-sn-glycerol 3-phosphate + Phosphatidylglycerol (dioctadecanoyl, n-C18:0)  (periplasm)

88. Phosphatidate phosphatase (periplasmic, n-C18:0) (PAPA180pp)
   H2O + 1,2-dioctadecanoyl-sn-glycerol 3-phosphate => 1,2-Diacyl-sn-glycerol (dioctadecanoyl, n-C18:0) + Phosphate  (periplasm)

89. Phospholipase A1 (phosphatidylglycerol, n-C18:0) (periplasm) (PLIPA1G180pp)
   H2O + Phosphatidylglycerol (dioctadecanoyl, n-C18:0) => 2-Acyl-sn-glycero-3-phosphoglycerol (n-C18:0) + H+ + Octadecanoate (n-C18:0)  (periplasm)

90. Cardiolipin synthase (periplasmic, n-C18:1) (CLPNS181pp)
   2 Phosphatidylglycerol (dioctadec-11-enoyl, n-C18:1) <=> Cardiolipin (tetraoctadec-11-enoyl, n-C18:1) + Glycerol  (periplasm)
   Genes: WP_028490823.1

91. Cardiolipin hydrolase (periplasm, n-C18:1) (CLPNH181pp)
   Cardiolipin (tetraoctadec-11-enoyl, n-C18:1) + H2O => H+ + 1,2-dioctadec-11-enoyl-sn-glycerol 3-phosphate + Phosphatidylglycerol (dioctadec-11-enoyl, n-C18:1)  (periplasm)

92. Phospholipase A2 (phosphatidate, n-C18:1) (periplasm) (PLIPA2A181pp)
   H2O + 1,2-dioctadec-11-enoyl-sn-glycerol 3-phosphate => 1-octadec-11-enoyl-sn-glycerol 3-phosphate + H+ + Octadecenoate (n-C18:1)  (periplasm)

93. Lysophospholipase L1 (2-acylglycerophosphotidate, n-C18:1) (periplasm) (LPLIPAL1A181pp)
   1-octadec-11-enoyl-sn-glycerol 3-phosphate + H2O => Glycerol 3-phosphate + H+ + Octadecenoate (n-C18:1)  (periplasm)

94. Phosphatidylglycerol phosphate phosphatase (periplasm, n-C14:0) (PGPP140pp)
   H2O + Phosphatidylglycerophosphate (ditetradecanoyl, n-C14:0) => Phosphatidylglycerol (ditetradecanoyl, n-C14:0) + Phosphate  (periplasm)

95. Phosphatidylglycerol phosphate phosphatase (periplasm, n-C16:1) (PGPP161pp), EC 3.1.3.27
   H2O + Phosphatidylglycerophosphate (dihexadec-9-enoyl, n-C16:1) => Phosphatidylglycerol (dihexadec-9-enoyl, n-C16:1) + Phosphate  (periplasm)

96. Phosphatidylglycerol phosphate phosphatase (periplasm, n-C18:0) (PGPP180pp), EC 3.1.3.27
   H2O + Phosphatidylglycerophosphate (dioctadecanoyl, n-C18:0) => Phosphatidylglycerol (dioctadecanoyl, n-C18:0) + Phosphate  (periplasm)

97. Phosphatidylglycerol phosphate phosphatase (periplasm, n-C18:1) (PGPP181pp), EC 3.1.3.27
   H2O + Phosphatidylglycerophosphate (dioctadec-11-enoyl, n-C18:1) => Phosphatidylglycerol (dioctadec-11-enoyl, n-C18:1) + Phosphate  (periplasm)

98. Phospholipase A1 (phosphatidylethanolamine, n-C12:0) (periplasm) (PLIPA1E120pp)
   H2O + Phosphatidylethanolamine (didodecanoyl, n-C12:0) => 2-Acyl-sn-glycero-3-phosphoethanolamine (n-C12:0) + Dodecanoate (n-C12:0) + H+  (periplasm)

99. Phospholipase A1 (phosphatidylethanolamine, n-C14:0) (periplasm) (PLIPA1E140pp)
   H2O + Phosphatidylethanolamine (ditetradecanoyl, n-C14:0) => 2-Acyl-sn-glycero-3-phosphoethanolamine (n-C14:0) + H+ + Tetradecanoate (n-C14:0)  (periplasm)

100. Phospholipase A1 (phosphatidylethanolamine, n-C14:1) (periplasm) (PLIPA1E141pp)
   H2O + Phosphatidylethanolamine (ditetradec-7-enoyl, n-C14:1) => 2-Acyl-sn-glycero-3-phosphoethanolamine (n-C14:1) + H+ + Tetradecenoate (n-C14:1)  (periplasm)

101. Phospholipase A1 (phosphatidylethanolamine, n-C16:0) (periplasm) (PLIPA1E160pp), EC 3.1.1.32
   H2O + Phosphatidylethanolamine (dihexadecanoyl, n-C16:0) => 2-Acyl-sn-glycero-3-phosphoethanolamine (n-C16:0) + H+ + Hexadecanoate (n-C16:0)  (periplasm)

102. Phospholipase A1 (phosphatidylethanolamine, n-C16:1) (periplasm) (PLIPA1E161pp)
   H2O + Phosphatidylethanolamine (dihexadec-9enoyl, n-C16:1) => 2-Acyl-sn-glycero-3-phosphoethanolamine (n-C16:1) + H+ + Hexadecenoate (n-C16:1)  (periplasm)

103. Phospholipase A1 (phosphatidylethanolamine, n-C18:0) (periplasm) (PLIPA1E180pp), EC 3.1.1.32
   H2O + Phosphatidylethanolamine (dioctadecanoyl, n-C18:0) => 2-Acyl-sn-glycero-3-phosphoethanolamine (n-C18:0) + H+ + Octadecanoate (n-C18:0)  (periplasm)

104. Phospholipase A1 (phosphatidylethanolamine, n-C18:1) (periplasm) (PLIPA1E181pp)
   H2O + Phosphatidylethanolamine (dioctadec-11-enoyl, n-C18:1) => 2-Acyl-sn-glycero-3-phosphoethanolamine (n-C18:1) + H+ + Octadecenoate (n-C18:1)  (periplasm)

105. Sulfite reductase (SO3R)
   5 H+ + 3 NADH + Sulfite => 3 H2O + Hydrogen sulfide + 3 NAD+  (cytosol)